Gluconeogenesis in Pelosinus propionicus DSM 13327

Class: Carbohydrate biosynthesis. Proteins placed by automatic annotation (unreviewed entries).

Member: glucose-6-phosphate isomerase (EC 5.3.1.9). Genes: pgi (SAMN04490355_104621, A0A1I4NH21)
  alpha-D-glucose 6-phosphate = beta-D-fructose 6-phosphate [RHEA:11816]
Member: triose-phosphate isomerase (EC 5.3.1.1). Genes: SAMN04490355_102948 (A0A1I4M4E6), tpiA (SAMN04490355_10982, A0A1I4QGB3)
  D-glyceraldehyde 3-phosphate = dihydroxyacetone phosphate [RHEA:18585]
Member: phosphoenolpyruvate carboxykinase (ATP) (EC 4.1.1.49). Genes: pckA (SAMN04490355_1001200, A0A1I4GV76)
  oxaloacetate + ATP = phosphoenolpyruvate + ADP + CO2 [RHEA:18617]
Member: L-serine ammonia-lyase (EC 4.3.1.17). Genes: SAMN04490355_100137 (A0A1I4GMC0)
  L-serine = pyruvate + NH4(+) [RHEA:19169]
